Solute transport > carrier-mediated transport > IT superfamily > phosphate transporter (PHO)
Pisum sativum, MapMan bin assignment (PLAZA 5.0)

Identifier: 24.2.7.4
Parent bin: Solute transport > carrier-mediated transport > IT superfamily

Genes assigned to this bin (8):
Psat6g122480, Psat6g104560, Psat4g113960, Psat3g199640, Psat0ss9727g0040, Psat2g116160, Psat3g199680, Psat3g199720
